A KEGG organism pathway
Organism: Methylomarinovum tepidoasis (Prokaryotes > Bacteria > other Gammaproteobacteria > Methylomarinovum)
Projected from a reference pathway through KEGG orthologs, so not all of it need apply to this organism.
Only part of this genome's gene assignments is listed here.

Reaction sequence 1
1) D-Fructose 6-phosphate => D-Glucosamine 6-phosphate. L-Glutamine + D-Fructose 6-phosphate <=> L-Glutamate + D-Glucosamine 6-phosphate (R00768, EC 2.6.1.16). Catalysed by glutamine---fructose-6-phosphate transaminase (isomerizing): MIN45_P0787.
2) D-Glucosamine 6-phosphate <=> alpha-D-Glucosamine 1-phosphate. alpha-D-Glucosamine 1-phosphate <=> D-Glucosamine 6-phosphate (R02060, EC 5.4.2.10). Catalysed by phosphoglucosamine mutase: MIN45_P2282.
3) alpha-D-Glucosamine 1-phosphate => N-Acetyl-alpha-D-glucosamine 1-phosphate. Acetyl-CoA + alpha-D-Glucosamine 1-phosphate <=> CoA + N-Acetyl-alpha-D-glucosamine 1-phosphate (R05332, EC 2.3.1.157). Catalysed by bifunctional UDP-N-acetylglucosamine pyrophosphorylase / glucosamine-1-phosphate N-acetyltransferase: MIN45_P0786.
4) N-Acetyl-alpha-D-glucosamine 1-phosphate => UDP-N-acetyl-alpha-D-glucosamine. UTP + N-Acetyl-alpha-D-glucosamine 1-phosphate <=> Diphosphate + UDP-N-acetyl-alpha-D-glucosamine (R00416, EC 2.7.7.23). Catalysed by bifunctional UDP-N-acetylglucosamine pyrophosphorylase / glucosamine-1-phosphate N-acetyltransferase: MIN45_P0786.
5) UDP-N-acetyl-alpha-D-glucosamine => UDP-N-acetyl-3-(1-carboxyvinyl)-D-glucosamine. Phosphoenolpyruvate + UDP-N-acetyl-alpha-D-glucosamine <=> UDP-N-acetyl-3-(1-carboxyvinyl)-D-glucosamine + Orthophosphate (R00660, EC 2.5.1.7). Catalysed by UDP-N-acetylglucosamine 1-carboxyvinyltransferase: MIN45_P1267.
6) UDP-N-acetyl-3-(1-carboxyvinyl)-D-glucosamine => UDP-N-acetylmuramate. UDP-N-acetylmuramate + NAD+ <=> UDP-N-acetyl-3-(1-carboxyvinyl)-D-glucosamine + NADH + H+ (R03191, EC 1.3.1.98). Catalysed by UDP-N-acetylmuramate dehydrogenase: MIN45_P0385. Alternatively: UDP-N-acetylmuramate + NADP+ <=> UDP-N-acetyl-3-(1-carboxyvinyl)-D-glucosamine + NADPH + H+ (R03192, EC 1.3.1.98). Catalysed by UDP-N-acetylmuramate dehydrogenase: MIN45_P0385.

Reaction sequence 2
1) 1,6-Anhydro-N-acetyl-beta-muramate => N-Acetylmuramic acid 6-phosphate. ATP + 1,6-Anhydro-N-acetyl-beta-muramate + H2O <=> ADP + N-Acetylmuramic acid 6-phosphate (R12755, EC 2.7.1.170). Catalysed by anhydro-N-acetylmuramic acid kinase: MIN45_P1118.
2) N-Acetylmuramic acid 6-phosphate => N-Acetylmuramate. N-Acetylmuramic acid 6-phosphate + H2O <=> N-Acetylmuramate + Orthophosphate (R11785, EC 3.1.3.105). Catalysed by N-acetyl-D-muramate 6-phosphate phosphatase: MIN45_P0754.
3) N-Acetylmuramate => N-Acetylmuramic acid alpha-1-phosphate. N-Acetylmuramate + ATP <=> N-Acetylmuramic acid alpha-1-phosphate + ADP (R11024, EC 2.7.1.221). Catalysed by N-acetylmuramate 1-kinase: MIN45_P1098.
4) N-Acetylmuramic acid alpha-1-phosphate => UDP-N-acetylmuramate. N-Acetylmuramic acid alpha-1-phosphate + UTP <=> UDP-N-acetylmuramate + Diphosphate (R11025, EC 2.7.7.99). Catalysed by N-acetyl-alpha-D-muramate 1-phosphate uridylyltransferase: MIN45_P1099.

Reaction sequence 3
1) alpha-D-Glucose => alpha-D-Glucose 6-phosphate. ATP + alpha-D-Glucose <=> ADP + alpha-D-Glucose 6-phosphate (R01786, EC 2.7.1.2). Catalysed by glucokinase: MIN45_P1147.
2) alpha-D-Glucose 6-phosphate <=> D-Glucose 1-phosphate. D-Glucose 1-phosphate <=> alpha-D-Glucose 6-phosphate (R00959, EC 5.4.2.2). Catalysed by phosphoglucomutase: MIN45_P1028; phosphomannomutase / phosphoglucomutase: MIN45_P0257.
3) D-Glucose 1-phosphate <=> UDP-glucose. UTP + D-Glucose 1-phosphate <=> Diphosphate + UDP-glucose (R00289, EC 2.7.7.9). Catalysed by UTP--glucose-1-phosphate uridylyltransferase: MIN45_P0640.

Reaction sequence 4
1) D-Fructose 6-phosphate <=> D-Mannose 6-phosphate. D-Mannose 6-phosphate <=> D-Fructose 6-phosphate (R00772, EC 5.3.1.8). Catalysed by mannose-6-phosphate isomerase: MIN45_P0380; mannose-1-phosphate guanylyltransferase / mannose-6-phosphate isomerase: MIN45_P1898.
2) D-Mannose 6-phosphate <=> D-Mannose 1-phosphate (R01818, EC 5.4.2.8). Catalysed by phosphomannomutase: MIN45_P1122; phosphomannomutase / phosphoglucomutase: MIN45_P0257.
3) D-Mannose 1-phosphate <=> GDP-mannose. GTP + D-Mannose 1-phosphate <=> Diphosphate + GDP-mannose (R00885, EC 2.7.7.13). Catalysed by mannose-1-phosphate guanylyltransferase / mannose-6-phosphate isomerase: MIN45_P1898.

Reaction sequence 5
1) UDP-glucose => UDP-glucuronate. UDP-glucose + H2O + 2 NAD+ <=> UDP-glucuronate + 2 NADH + 2 H+ (R00286, EC 1.1.1.22). Catalysed by UDPglucose 6-dehydrogenase: MIN45_P2071.
2) UDP-glucuronate <=> UDP-D-galacturonate (R01385, EC 5.1.3.6). Catalysed by UDP-glucuronate 4-epimerase: MIN45_P0234.

Reaction sequence 6
1) UDP-glucose <=> UDP-alpha-D-galactose (R00291, EC 5.1.3.2). Catalysed by UDP-glucose 4-epimerase: MIN45_P1839.
2) UDP-alpha-D-galactose <=> UDP-alpha-D-galactofuranose (R00505, EC 5.4.99.9). Catalysed by UDP-galactopyranose mutase: MIN45_P0336.

Further reactions
* UDP-N-acetyl-alpha-D-glucosamine <=> UDP-N-acetyl-D-mannosamine (R00420, EC 5.1.3.14). Catalysed by UDP-N-acetylglucosamine 2-epimerase (non-hydrolysing): MIN45_P2186.
* N-Acetyl-D-glucosamine => N-Acetyl-alpha-D-glucosamine 1-phosphate. N-Acetyl-D-glucosamine + ATP <=> N-Acetyl-alpha-D-glucosamine 1-phosphate + ADP (R08968, EC 2.7.1.162, 2.7.1.-). Catalysed by N-acetylmuramate 1-kinase: MIN45_P1098.
* Chitobiose => N-Acetyl-D-glucosamine. Chitobiose + H2O <=> 2 N-Acetyl-D-glucosamine (R00022, EC 3.2.1.52). Catalysed by beta-N-acetylhexosaminidase: MIN45_P0964.
* alpha-D-Glucose 6-phosphate <=> beta-D-Fructose 6-phosphate (R02740, EC 5.3.1.9). Catalysed by glucose-6-phosphate isomerase: MIN45_P1440.
* alpha-D-Glucose 6-phosphate <=> D-Fructose 6-phosphate (R13199, EC 5.3.1.9). Catalysed by glucose-6-phosphate isomerase: MIN45_P1440.
* D-Glucose 1-phosphate <=> ADP-glucose. ATP + D-Glucose 1-phosphate <=> Diphosphate + ADP-glucose (R00948, EC 2.7.7.27). Catalysed by glucose-1-phosphate adenylyltransferase: MIN45_P1346.
* D-Glucose 1-phosphate => dTDP-glucose. dTTP + D-Glucose 1-phosphate <=> Diphosphate + dTDP-glucose (R02328, EC 2.7.7.24). Catalysed by glucose-1-phosphate thymidylyltransferase: MIN45_P2305.
* UDP-L-arabinose <=> UDP-L-arabinofuranose (R09009, EC 5.4.99.9). Catalysed by UDP-galactopyranose mutase: MIN45_P0336.
* GDP-mannose => GDP-D-mannuronate. GDP-mannose + H2O + 2 NAD+ <=> GDP-D-mannuronate + 2 NADH + 2 H+ (R00880, EC 1.1.1.132). Catalysed by GDP-mannose 6-dehydrogenase: MIN45_P0136.

The pathway described above: Amino sugar and nucleotide sugar metabolism - Methylomarinovum tepidoasis
KEGG pathway meiy00520
Class: Metabolism > Glycan biosynthesis and metabolism

Modules complete in this genome
* UDP-Glc biosynthesis, Glc => UDP-Glc (M00549)
* UDP-GlcNAc biosynthesis, prokaryotes, Fru-6P => UDP-GlcNAc (M00909)
* UDP-MurNAc biosynthesis, Fru-6P => UDP-MurNAc (M00995)
* UDP-GlcA/GalA biosynthesis, UDP-Glc => UDP-GlcA => UDP-GalA (M00999)
* UDP-MurNAc biosynthesis, anhMurNAc => UDP-MurNAc (M00996)
* UDP-Galf biosynthesis, UDP-Glc => UDP-Galf (M01004)
* GDP-Man biosynthesis, Fru-6P => GDP-Man (M01000)
